A KEGG organism pathway
Organism: Mycobacterium novum (Prokaryotes > Bacteria > Actinomycetota > Mycobacterium)
Genes are placed on KEGG's reference pathway by orthology. The organism may not use every step.
Only part of this genome's gene assignments is listed here.

Genes:
* ppiA (MNVM_18150): peptidyl-prolyl cis-trans isomerase [K03767; EC 5.2.1.8]

The pathway described above: Viral life cycle - HIV-1 - Mycobacterium novum
KEGG pathway mnm03250
Class: Genetic Information Processing > Information processing in viruses
